(R)-pantothenate biosynthesis in Elstera cyanobacteriorum

Class: Cofactor biosynthesis. Proteins placed by automatic annotation (unreviewed entries).

Sub-pathway: (R)-pantoate from 3-methyl-2-oxobutanoate
Step 1 of 2: 3-methyl-2-oxobutanoate hydroxymethyltransferase (EC 2.1.2.11). Genes: panB (CHR90_09785, A0A255XNL8)
  (6R)-5,10-methylene-5,6,7,8-tetrahydrofolate + 3-methyl-2-oxobutanoate + H2O = 2-dehydropantoate + (6S)-5,6,7,8-tetrahydrofolate [RHEA:11824]
Step 2 of 2: 2-dehydropantoate 2-reductase (EC 1.1.1.169). Genes: CHR90_04165 (A0A255XUA6)
  (R)-pantoate + NADP(+) = 2-dehydropantoate + NADPH + H(+) [RHEA:16233]

Sub-pathway: (R)-pantothenate from (R)-pantoate and beta-alanine
Step 1 of 1: pantoate--beta-alanine ligase (AMP-forming) (EC 6.3.2.1). Genes: panC (CHR90_09780, A0A255XNJ6)
  (R)-pantoate + beta-alanine + ATP = (R)-pantothenate + AMP + diphosphate + H(+) [RHEA:10912]
